Ligand: EXL5
Organism: Arabidopsis thaliana
Protein name: Protein EXORDIUM-like 5

Receptors in cell-cell communication lists:
1. AT1G47670: listed by PlantPhoneDB; from STRING